MapMan bin: Chromatin organisation > histone chaperone activities > FACT histone chaperone complex
Species: Arabidopsis thaliana
Database: MapMan bin assignment (MapMan store resource 532)
Identifier: 12.2.2
Parent bin: Chromatin organisation > histone chaperone activities
Child terms with annotated genes: Chromatin organisation > histone chaperone activities > FACT histone chaperone complex > component SPT16 (2); Chromatin organisation > histone chaperone activities > FACT histone chaperone complex > component SSRP (1)

Chromatin organisation > histone chaperone activities > FACT histone chaperone complex > component SPT16 (2):
GTC2, SPT16

Chromatin organisation > histone chaperone activities > FACT histone chaperone complex > component SSRP (1):
HMG
